Organism: Homo sapiens
Category: Metabolite Pathway / Metabolic

## Summary
3-Methylnonanedioylcarnitine is an acylcarnitine. The general role of acylcarnitines is to transport acyl-groups, organic acids and fatty acids, from the cytoplasm into the mitochondria so that they can be broken down to produce energy. As part of this process, 3-methylnonanedioic acid is first transported into the cell via the long-chain fatty acid transport protein 1 (FATP1). Once inside the cell it undergoes a reaction to form an acyl-CoA derivative called 3-methylnonanedioyl-CoA. This reaction is facilitated by the long-chain fatty-acid CoA ligase 1 protein, which adds a CoA moiety to appropriate acyl groups. Many acyl-CoA groups will then further react with other zwitterionic compounds such as carnitine (to form acylcarnitines) and amino acids (to form acyl amides). The carnitine needed to form acylcarnitines inside the cell is transported into the cell by the organic cation/carnitine transporter 2. In forming an acylcarnitine derivative, 3-methylnonanedioyl-CoA reacts with L-carnitine to form 3-methylnonanedioylcarnitine. This reaction is catalyzed by carnitine O-palmitoyltransferase. This enzyme resides in the mitochondrial outer membrane. While this reaction takes place, the 3-methylnonanedioylcarnitine is moved into the mitochondrial intermembrane space. Following the reaction, the newly synthesized acylcarnitine is transported into the mitochondrial matrix by a mitochondrial carnitine/acylcarnitine carrier protein found in the mitochondrial inner membrane. Once in the matrix, 3-methylnonanedioylcarnitine can react with the carnitine O-palmitoyltransferase 2 enzyme found in the mitochondrial inner membrane to once again form 3-methylnonanedioyl-CoA and L-carnitine. 3-Methylnonanedioyl-CoA then enters into the mitochondrial beta-oxidation pathway to form aceytl-CoA. Acetyl-CoA can go on to enter the TCA cycle, or it can react with L-carnitine to form L-acetylcarnitine in a reaction catalyzed by Carnitine O-acetyltransferase. This reaction can occur in both directions, and L-acetylcarnitine and CoA can react to form acetyl-CoA and L-carnitine in certain circumstances. Finally, acetyl-CoA in the cytosol can be catalyzed by acetyl-CoA carboxylase 1 to form malonyl-CoA, which inhibits the action of carnitine O-palmitoyltransferase 1, thereby preventing 3-methylnonanedioylcarnitine from forming and thereby preventing it from being transported into the mitochondria.

## Proteins
Carnitine O-palmitoyltransferase 1, liver isoform (CPT1A, P50416); Long-chain fatty acid transport protein 1 (SLC27A1, Q6PCB7); Mitochondrial carnitine/acylcarnitine carrier protein (SLC25A20, O43772); Long-chain-fatty-acid--CoA ligase 1 (ACSL1, P33121); Acetyl-CoA carboxylase 1 (ACACA, Q13085); Malonyl-CoA decarboxylase, mitochondrial (MLYCD, O95822); Carnitine O-palmitoyltransferase 2, mitochondrial (CPT2, P23786); Carnitine O-acetyltransferase (CRAT, P43155); Transporter

## Genes in the diagram
SLC22A5

## Compounds and other labels in the diagram
Acetyl-CoA; Adenosine monophosphate; Adenosine triphosphate; Biotin; Carbon dioxide; Coenzyme A; Fatty Acids; L-Acetylcarnitine; L-Carnitine; Magnesium; Malonyl-CoA; Manganese; Pyrophosphate

## Reactions among these elements
1. Malonyl-CoA => Acetyl-CoA + Carbon dioxide; catalyst: Malonyl-CoA decarboxylase, mitochondrial (MLYCD)
2. Acetyl-CoA + L-Carnitine <=> L-Acetylcarnitine + Coenzyme A; catalyst: Carnitine O-acetyltransferase (CRAT)
3. L-Acetylcarnitine + L-Carnitine => Acetyl-CoA + Coenzyme A; catalyst: Carnitine O-acetyltransferase (CRAT)
4. Acetyl-CoA => Malonyl-CoA; catalyst: Acetyl-CoA carboxylase 1 (ACACA)

## References
PMID 1607358, PMID 8584017, PMID 14702039, PMID 12189492, PMID 7892212

Pathway: Acylcarnitine 3-Methylnonanedioylcarnitine (SMP0123588, PW125044)